Hydrolases: acting on carbon-carbon bonds (EC 3.7) in the metabolic network rhea_GEOMG of Geobacter metallireducens (strain ATCC 53774 / DSM 7210 / GS-15)

- 6-oxocyclohex-1-ene-1-carbonyl-CoA hydratase: 3-hydroxy-6-carboxyhexanoyl-CoA + H(+) <=> 6-oxocyclohex-1-ene-1-carbonyl-CoA + 2 H2O [generic compartment 1]. Genes: Gmet_2088. EC 3.7.1.21
